Glycolysis in Pontixanthobacter aquaemixtae

Class: Carbohydrate degradation. Proteins placed by automatic annotation (unreviewed entries).

Sub-pathway: D-glyceraldehyde 3-phosphate and glycerone phosphate from D-glucose
Step 2 of 4: glucose-6-phosphate isomerase (EC 5.3.1.9). Genes: pgi (GRI41_04300, A0A844ZQA3)
  alpha-D-glucose 6-phosphate = beta-D-fructose 6-phosphate [RHEA:11816]

Sub-pathway: D-glyceraldehyde 3-phosphate from glycerone phosphate
Step 1 of 1: triose-phosphate isomerase (EC 5.3.1.1). Genes: tpiA (GRI41_05750, A0A844ZR29)
  D-glyceraldehyde 3-phosphate = dihydroxyacetone phosphate [RHEA:18585]

Sub-pathway: pyruvate from D-glyceraldehyde 3-phosphate
Step 2 of 5: phosphoglycerate kinase (EC 2.7.2.3). Genes: pgk (GRI41_04640, A0A844ZSK5)
  (2R)-3-phosphoglycerate + ATP = (2R)-3-phospho-glyceroyl phosphate + ADP [RHEA:14801]
Step 3 of 5: phosphoglycerate mutase (2,3-diphosphoglycerate-dependent) (EC 5.4.2.11); phosphoglycerate mutase (2,3-diphosphoglycerate-independent) (EC 5.4.2.12). Genes: gpmA (GRI41_10785, A0A844ZVV7)
  (2R)-2-phosphoglycerate = (2R)-3-phosphoglycerate [RHEA:15901]
Step 4 of 5: phosphopyruvate hydratase (EC 4.2.1.11). Genes: eno (GRI41_05070, A0A844ZS97)
  (2R)-2-phosphoglycerate = phosphoenolpyruvate + H2O [RHEA:10164]
Step 5 of 5: pyruvate kinase (EC 2.7.1.40). Genes: pyk (GRI41_09860, A0A844ZWJ6)
  pyruvate + ATP = phosphoenolpyruvate + ADP + H(+) [RHEA:18157]

Not placed at a step:
Other members. Genes: GRI41_04650 (A0A844ZS08)
